Organism: Mycolicibacterium celeriflavum. Proteins placed by automatic annotation (unreviewed entries).

Sub-pathway: D-glyceraldehyde 3-phosphate and glycerone phosphate from D-glucose
Step 2 of 4: glucose-6-phosphate isomerase (EC 5.3.1.9). Genes: pgi (MCEL_42040, A0A1X0BUY8)
  alpha-D-glucose 6-phosphate = beta-D-fructose 6-phosphate [RHEA:11816]
Step 3 of 4: 6-phosphofructokinase (EC 2.7.1.11); tagatose-6-phosphate kinase (EC 2.7.1.144). Genes: pfkA (MCEL_16660, A0A1X0BMW2)
  beta-D-fructose 6-phosphate + ATP = beta-D-fructose 1,6-bisphosphate + ADP + H(+) [RHEA:16109]
  D-tagatofuranose 6-phosphate + ATP = D-tagatofuranose 1,6-bisphosphate + ADP + H(+) [RHEA:12420]
Step 4 of 4: fructose-bisphosphate aldolase (EC 4.1.2.13). Genes: fbaA (MCEL_28580, A0A1X0BTA5)
  beta-D-fructose 1,6-bisphosphate = D-glyceraldehyde 3-phosphate + dihydroxyacetone phosphate [RHEA:14729]

Sub-pathway: D-glyceraldehyde 3-phosphate from glycerone phosphate
Step 1 of 1: triose-phosphate isomerase (EC 5.3.1.1). Genes: tpiA (MCEL_11320, A0A1X0BWY0)
  D-glyceraldehyde 3-phosphate = dihydroxyacetone phosphate [RHEA:18585]

Sub-pathway: pyruvate from D-glyceraldehyde 3-phosphate
Step 2 of 5: phosphoglycerate kinase (EC 2.7.2.3). Genes: pgk (MCEL_11330, A0A1X0BWV0)
  (2R)-3-phosphoglycerate + ATP = (2R)-3-phospho-glyceroyl phosphate + ADP [RHEA:14801]
Step 3 of 5: phosphoglycerate mutase (2,3-diphosphoglycerate-dependent) (EC 5.4.2.11); phosphoglycerate mutase (2,3-diphosphoglycerate-independent) (EC 5.4.2.12). Genes: gpmA (MCEL_27100, A0A1X0BN66)
  (2R)-2-phosphoglycerate = (2R)-3-phosphoglycerate [RHEA:15901]
Step 4 of 5: phosphopyruvate hydratase (EC 4.2.1.11). Genes: eno (MCEL_43010, A0A1X0BR72)
  (2R)-2-phosphoglycerate = phosphoenolpyruvate + H2O [RHEA:10164]
Step 5 of 5: pyruvate kinase (EC 2.7.1.40). Genes: pyk (MCEL_10080, A0A7I7RE29)
  pyruvate + ATP = phosphoenolpyruvate + ADP + H(+) [RHEA:18157]

Not placed at a step:
Other members. Genes: MCEL_09690 (A0A1X0BQ16)

Pathway: glycolysis (carbohydrate degradation) in Mycolicibacterium celeriflavum.
